Organism: Mus musculus (translated from human by orthology)
Evidence: text mining, prediction, high-throughput screens or automatic expansion of pathway diagrams; not curated as such by hand

Text-mined or predicted regulation:
1. Gsk3b (Glycogen synthase kinase-3 beta) acts on [this gene product] [REACH, Sparser; PMID 29040048, 34966541]
2. Gsk3a (Glycogen synthase kinase-3 alpha) acts on [this gene product] [REACH, Sparser; PMID 29040048]
3. Transcription factors without a cited paper, each regulates transcription of [this gene product]: Batf, Irf4 [ARACNe-GTEx, ENCODE-distal, ReMap, DoRothEA confidence C]; Bcl11a [ENCODE-distal, ReMap, DoRothEA confidence D]; Cbx2, Ehf, Esrra, Foxp1, Hoxb7, Klf3, Nfkb2, Pcgf2, Stat5b [ReMap, DoRothEA confidence D]; Cebpa, E2f1, E2f4, Egr1, Esr1, Ets1, Foxa1, Gata2, Gata3, Hnf4a, Stat1, Tfap2c [PAZAR, DoRothEA confidence D]; Cebpb, Ebf1, Ep300, Fos, Jun, Max, Pax5, Prdm1, Rad21, Smc3, Sp1, Usf1 [ENCODE-distal]; Ctcf [ENCODE-distal, PAZAR, DoRothEA confidence D]; Jund, Nfkb1, Tcf12 [ENCODE-distal, ENCODE-proximal]; Mef2a [ENCODE-distal, ENCODE-proximal, ReMap, DoRothEA confidence D]; Mef2c [ENCODE-proximal, ReMap, DoRothEA confidence D]; Runx3, Tbx21, Tcf7 [ARACNe-GTEx, ReMap, DoRothEA confidence C]; Spi1 [HOCOMOCO, JASPAR, PAZAR, DoRothEA confidence C]
4. Phosphorylation at Ser377 by Gsk3b [REACH, Sparser; PMID 29040048, 34966541]; Gsk3a [REACH, Sparser; PMID 29040048]

Target: Ikzf3
Identifier: O08900
Protein name: Zinc finger protein Aiolos